EMBL GEMs Desulfatiglans anilini DSM 4660: Oxidative Phosphorylation
Organism: Desulfatiglans anilini DSM 4660
10 reactions and 12 genes.
The model file names no subsystems; reactions are grouped by the subsystem or pathway that their identifiers have in BiGG, VMH, KEGG or MetaCyc, so a group may be only a fragment of its pathway.

1. Calcium transport via ABC system (CA2abc), EC 3.6.3.8
   ATP [cytosol] + H2O [cytosol] + Calcium [extracellular space] => ADP [cytosol] + Calcium [cytosol] + H+ [cytosol] + Phosphate [cytosol]
   Genes: WP_028321637.1

2. Dimethyl sulfoxide reductase (Demethylmenaquinol 8) (DMSOR2e)
   2-Demethylmenaquinol 8 [cytosol] + Dimethyl sulfoxide [extracellular space] => 2-Demethylmenaquinone 8 [cytosol] + Dimethyl sulfide [extracellular space] + H2O [extracellular space]

3. Formate dehydrogenase (quinone-8: 2 protons) (FDH2), EC 1.2.2.1
   Formate [cytosol] + 3 H+ [cytosol] + Ubiquinone-8 [cytosol] => CO2 [cytosol] + Ubiquinol-8 [cytosol] + 2 H+ [extracellular space]
   Genes: WP_035255313.1

4. L-Lactate dehydrogenase (ubiquinone) (L_LACD2), EC 1.1.2.3
   L-Lactate + Ubiquinone-8 => Pyruvate + Ubiquinol-8  (cytosol)
   Genes: WP_051184981.1 and WP_051184985.1 and WP_084517381.1

5. L-Lactate dehydrogenase (menaquinone) (L_LACD3), EC 1.1.2.3
   L-Lactate + Menaquinone 8 => Menaquinol 8 + Pyruvate  (cytosol)
   Genes: WP_051184981.1 and WP_051184985.1 and WP_084517381.1

6. NADH dehydrogenase (menaquinone-8 & 0 protons) (NADH10)
   H+ + Menaquinone 8 + NADH => Menaquinol 8 + NAD+  (cytosol)
   Genes: WP_028322686.1

7. NADPH Quinone Reductase (Menaquinone-8) (NADPHQR3)
   H+ + Menaquinone 8 + NADPH => Menaquinol 8 + NADP+  (cytosol)
   Genes: WP_028322686.1 or (WP_028320274.1 and WP_028321935.1)

8. Nitrite Reductase (NADH) (NTRIR2x), EC 1.7.1.4
   5 H+ + 3 NADH + Nitrite => 2 H2O + 3 NAD+ + Ammonium  (cytosol)
   Genes: WP_028321535.1

9. Thioredoxin reductase (NADPH) (TRDR), EC 1.8.1.9
   H+ + NADPH + Oxidized thioredoxin => NADP+ + Reduced thioredoxin  (cytosol)
   Genes: WP_028320037.1 or WP_028320293.1 or WP_028321907.1

10. Thiosulfate Dehydrogenase Demethylmenaquinol 8  periplasm (TSULDHpp2)
   2-Demethylmenaquinol 8 [cytosol] + 2 H+ [periplasm] + Thiosulfate [periplasm] => 2-Demethylmenaquinone 8 [cytosol] + 2 H+ [cytosol] + Hydrogen sulfide [periplasm] + Sulfite [periplasm]

Genes: WP_028321637.1, WP_035255313.1, WP_051184981.1, WP_051184985.1, WP_084517381.1, WP_028322686.1, WP_028320274.1, WP_028321935.1, WP_028321535.1, WP_028320037.1, WP_028320293.1, WP_028321907.1